A KEGG organism pathway
Organism: Pseudovibrio sp. FO-BEG1 (Prokaryotes > Bacteria > Alphaproteobacteria > Pseudovibrio)
The steps and any description are KEGG's general ones. This genome's genes are matched to them by orthology.

Reactions
Methylphosphonate => alpha-D-Ribose 1-methylphosphonate 5-triphosphate. ATP + Methylphosphonate <=> alpha-D-Ribose 1-methylphosphonate 5-triphosphate + Adenine (R10185, EC 2.7.8.37). Catalysed by alpha-D-ribose 1-methylphosphonate 5-triphosphate synthase subunit PhnL: phnL (PSE_4854); alpha-D-ribose 1-methylphosphonate 5-triphosphate synthase subunit PhnI: phnI (PSE_4851); alpha-D-ribose 1-methylphosphonate 5-triphosphate synthase subunit PhnH: phnH (PSE_4850); alpha-D-ribose 1-methylphosphonate 5-triphosphate synthase subunit PhnG: phnG (PSE_4849).
alpha-D-Ribose 1-methylphosphonate 5-triphosphate => alpha-D-Ribose 1-methylphosphonate 5-phosphate. alpha-D-Ribose 1-methylphosphonate 5-triphosphate + H2O <=> alpha-D-Ribose 1-methylphosphonate 5-phosphate + Diphosphate (R10186, EC 3.6.1.63). Catalysed by alpha-D-ribose 1-methylphosphonate 5-triphosphate diphosphatase: phnM (PSE_4857).
alpha-D-Ribose 1-methylphosphonate 5-phosphate => Methane + alpha-D-Ribose 1,2-cyclic phosphate 5-phosphate. alpha-D-Ribose 1-methylphosphonate 5-phosphate + S-Adenosyl-L-methionine + Reduced acceptor <=> alpha-D-Ribose 1,2-cyclic phosphate 5-phosphate + Methane + L-Methionine + 5'-Deoxyadenosine + Acceptor (R10204, EC 4.7.1.1). Catalysed by alpha-D-ribose 1-methylphosphonate 5-phosphate C-P lyase: phnJ (PSE_4852).
alpha-D-Ribose 1,2-cyclic phosphate 5-phosphate => D-Ribose 1,5-bisphosphate. alpha-D-Ribose 1,2-cyclic phosphate 5-phosphate + H2O <=> D-Ribose 1,5-bisphosphate (R10205, EC 3.1.4.55). Catalysed by phosphoribosyl 1,2-cyclic phosphate phosphodiesterase: PSE_3146.

Compounds on the reference map, across all species
Pyruvate; Acetate; Glycine; Formate; Phosphoenolpyruvate; Acetaldehyde; D-Ribose 5-phosphate; D-Ribose 1,5-bisphosphate; Methane; 3-Phosphonopyruvate; Phosphonoacetaldehyde; 2-Aminoethylphosphonate; L-Phosphinothricin; 2-Amino-3-phosphonopropanoate; CMP-2-aminoethylphosphonate; CMP-N-trimethyl-2-aminoethylphosphonate; Diacylglyceryl-2-aminoethylphosphonate; Diacylglyceryl-N-trimethyl-2-aminoethylphosphonate; Lipophosphonoglycan; (2-Amino-1-hydroxyethyl)phosphonate; N-Monomethyl-2-aminoethylphosphonate; N-Dimethyl-2-aminoethylphosphonate; Ceramide 2-aminoethylphosphonate; Phosphonoacetate; Ciliatocholate; 1-Carboxyvinyl carboxyphosphonate; 3-(Hydrohydroxyphosphoryl)pyruvate; 2-Hydroxyethylphosphonate; Hydroxymethylphosphonate; Phosphonoformate; Bialaphos; N-Trimethyl-2-aminoethylphosphonate; Rhizocticin B; 2-Oxo-4-phosphonobutanoate; FR 900098; Formylphosphonate; Rhizocticin A; Phosphonoformyl-CMP; 2-Phosphinomethylmalate; Deamino-alpha-keto-demethylphosphinothricin; N-Acetyldemethylphosphinothricin; N-Acetyldemethylphosphinothricin tripeptide; N-Acetylbialaphos; N-Acetylphosphinothricin; Rhizocticin C; Rhizocticin D; Demethylphosphinothricin; Methylphosphonate; alpha-D-Ribose 1-methylphosphonate 5-triphosphate; alpha-D-Ribose 1-methylphosphonate 5-phosphate; alpha-D-Ribose 1,2-cyclic phosphate 5-phosphate; D-Ribose 2,5-bisphosphate; 3-Phosphinomethylmalate; 2-Acetamidoethylphosphonate; N-Ethylacetamide; (R)-2-(Phosphonomethyl)malate

The pathway described above: Phosphonate and phosphinate metabolism - Pseudovibrio sp. FO-BEG1
KEGG pathway psf00440
Class: Metabolism > Metabolism of other amino acids

Natural products containing carbon-phosphorous bonds, so-called C-P compounds, are derivatives of phosphonate and phosphinate with substitution of alkyl group for hydrogen of phosphorus-hydrogen bonds. C-P compounds have been found in many organisms, but only protists and bacteria, mostly Actinobacteria, have biosynthetic capacity. A common reaction in the biosynthetic pathway is C-P bond forming reaction from phosphoenolpyruvate (PEP) to phosphonopyruvate (PnPy) catalyzed by PEP phosphomutase. 2-Aminoethylphosphonate (AEP) is the most abundant C-P compound in the natural world. AEP derivatives include phosphonoprotein, phosphonoglycan, and phosphonolipid. Other known C-P compounds are bioactive substances used in medicine (antibiotics) and agriculture (herbicide) such as fosfomycin, FR-33289, rhizocticin, and bialaphos.

Related pathways
Glycolysis / Gluconeogenesis; Pentose phosphate pathway; Glycine, serine and threonine metabolism
